Organism: Paenilisteria weihenstephanensis. Proteins placed by automatic annotation (unreviewed entries).

Member: N-acetylmuramic acid 6-phosphate etherase (EC 4.2.1.126). Genes: murQ (UE46_10190, A0A1S7FVB7)
  N-acetyl-D-muramate 6-phosphate + H2O = N-acetyl-D-glucosamine 6-phosphate + (R)-lactate [RHEA:26410]

Pathway: N-acetylmuramate degradation (amino-sugar metabolism) in Paenilisteria weihenstephanensis.
